Organism: Homo sapiens
Evidence: text mining, prediction, high-throughput screens or automatic expansion of pathway diagrams; not curated as such by hand

Text-mined or predicted regulation:
- SMAD7 (SMAD family member 7) represses transcription of [this gene product] [ExTRI, GEREDB; PMID 17657819, 19397700, 19667256, 19959709, 20222112]
- SMAD1 (SMAD family member 1) induces transcription of [this gene product] [GEREDB; PMID 18668566, 20522428]
- CREB1 (Cyclic AMP-responsive element-binding protein 1) induces transcription of [this gene product] [ExTRI; PMID 20053791]
- ESR1 (Estrogen receptor) induces transcription of [this gene product] [ExTRI; PMID 21629692]
- FEZF2 (Fez family zinc finger protein 2) induces transcription of [this gene product] [ExTRI; PMID 15560785]
- FOS (Protein c-Fos) induces transcription of [this gene product] [ENCODE-proximal, GEREDB; PMID 20877562]
- HNF4A (Hepatocyte nuclear factor 4-alpha) induces transcription of [this gene product] [ENCODE-proximal, ExTRI, PAZAR, DoRothEA confidence D; PMID 20571031]
- KLF10 (Krueppel-like factor 10) induces transcription of [this gene product] [ExTRI; PMID 15950619]
- KLF15 (Krueppel-like factor 15) represses transcription of [this gene product] [ExTRI, GEREDB; PMID 18586263]
- NR3C1 (Glucocorticoid receptor) induces transcription of [this gene product] [GEREDB; PMID 17602195]
- NR3C2 (Mineralocorticoid receptor) induces transcription of [this gene product] [ExTRI; PMID 22042038]
- POU5F1 (POU domain, class 5, transcription factor 1) induces transcription of [this gene product] [ExTRI; PMID 23687336]
- SOX2 (Transcription factor SOX-2) induces transcription of [this gene product] [ExTRI; PMID 23687336]
- SPZ1 (Spermatogenic leucine zipper protein 1) induces transcription of [this gene product] [ExTRI; PMID 12213285]
- TGFB1I1 (Transforming growth factor beta-1-induced transcript 1 protein) induces transcription of [this gene product] [ExTRI; PMID 20333347]
- ZEB1 (Zinc finger E-box-binding homeobox 1) represses transcription of [this gene product] [ExTRI; PMID 21771732]
- Transcription factors without a cited paper, each regulates transcription of [this gene product]: BCL3, EP300, FOXA2, JUND, MAFF, MAFK, RAD21, TAF7 [ENCODE-proximal]; CEBPA, CTCF, FOXP1, GATA3, TFAP2C [PAZAR, DoRothEA confidence D]; ESR2, HHEX, KMT2A, MYBL2 [ReMap, DoRothEA confidence D]; FOXA1, GATA2 [ENCODE-proximal, PAZAR, DoRothEA confidence D]; KDM5B [IntAct, DoRothEA confidence D]

Target: CCN2
Identifier: P29279
Protein name: CCN family member 2